MapMan bin: Protein translocation > peroxisome > PEX19 insertion system > membrane anchor component PEX3
Species: Capsicum annuum
Database: MapMan bin assignment (PLAZA 5.0)
Identifier: 23.4.2.2
Parent bin: Protein translocation > peroxisome > PEX19 insertion system

Genes assigned to this bin (2):
- CAN.G197.13
- CAN.G1129.31
